Clusters of the STRING functional association network
Organism: Clostridium tyrobutyricum

Peptide transport, and Solute-binding protein family 5: ddpA, ddpB, ddpC, oppD, oppF, dppE
Sodium/solute symporter, and Sodium:dicarboxylate symporter: gltT_3, putP_1, putP_2, cstA, gltT_2
Mixed, incl. Glycine betaine transport, and ABC-type glycine betaine transport system, substrate-binding domain: AND83784.1, ymfD, slyA, AND83787.1, opuCA, opuCC, opuAA, opuAB, opuAC, gntP, mexR
Glycine betaine transport, and ABC-type glycine betaine transport system, substrate-binding domain: opuCA, opuCC, opuAA, opuAB, opuAC
Mixed, incl. Major facilitator superfamily domain, and SNARE associated Golgi protein: AND83289.1, fadR, ynfM_2, AND83296.1, yqjA_3, AND83371.1, AND83372.1, lldR, AND83515.1, acm_1, AND83517.1, AND83570.1, crcB_1, crcB_2, ytfF, AND83574.1, AND83575.1, AND83576.1, emrY, AND83654.1, AND83655.1, emrB, AND83657.1, pagR, tag, AND83674.1, AND83702.1, stp_1, qacA, yxaF, xre_1, bmr3, iolT_2, AND83839.1, hsrA, ykfA_1, yqjA_1, stp_5, AND84487.1, arnT_2, lsrG, AND84593.1, lysP, AND84774.1, ycgJ_4, AND85479.1, AND85481.1, hflX, yqjA_2, cca_2, plaP, AND85719.1, stp_2, AND85729.1, AND85730.1, ydjE, cycA
Mixed, incl. Major facilitator superfamily domain, and SNARE associated Golgi protein: AND83289.1, fadR, ynfM_2, AND83296.1, yqjA_3, AND83515.1, acm_1, AND83517.1, emrY, AND83654.1, AND83655.1, emrB, AND83657.1, AND83702.1, stp_1, qacA, yxaF, xre_1, bmr3, iolT_2, AND83839.1, hsrA, ykfA_1, yqjA_1, stp_5, AND84487.1, arnT_2, lsrG, AND84593.1, lysP, AND84774.1, AND85479.1, AND85481.1, hflX, yqjA_2, cca_2, plaP, AND85719.1, stp_2, AND85729.1, AND85730.1, ydjE, cycA
Mixed, incl. Major facilitator superfamily domain, and Bacterial regulatory proteins, tetR family: AND83289.1, fadR, ynfM_2, AND83296.1, emrY, AND83654.1, AND83655.1, emrB, AND83657.1, AND83702.1, stp_1, qacA, yxaF, xre_1, bmr3, iolT_2, AND83839.1, hsrA, stp_5, AND84487.1, arnT_2, lsrG, AND84593.1, lysP, AND84774.1, plaP, AND85719.1, stp_2, AND85729.1, AND85730.1, ydjE, cycA
Mixed, incl. Major facilitator superfamily domain, and Bacterial regulatory proteins, tetR family: AND83289.1, fadR, emrY, AND83654.1, AND83655.1, emrB, AND83657.1, AND83702.1, stp_1, qacA, yxaF, xre_1, bmr3, iolT_2, AND83839.1, hsrA, stp_5, AND84487.1, arnT_2, lsrG, AND84593.1, plaP, AND85719.1, stp_2, AND85729.1, AND85730.1, ydjE
Mixed, incl. Major facilitator superfamily domain, and Amino acid permease: emrY, AND83654.1, AND83655.1, emrB, AND83657.1, AND83702.1, stp_1, qacA, yxaF, xre_1, bmr3, iolT_2, AND83839.1, hsrA, stp_5, AND84487.1, arnT_2, lsrG, AND84593.1, plaP, AND85719.1, ydjE
Major facilitator superfamily domain, and Bacterial regulatory proteins, tetR family: emrY, AND83654.1, AND83702.1, stp_1, qacA, yxaF, xre_1, bmr3, iolT_2, hsrA, ydjE
Bacterial regulatory proteins, tetR family, and Drug resistance transporter EmrB-like: emrY, AND83654.1, qacA, yxaF, xre_1
Mixed, incl. SOS response, and DNA topoisomerase 3-like, TOPRIM domain: topB, nucH, AND84432.1, recQ, lexA, topB-2, recA, sbcC, sbcD, AND85748.1, dinB
Mixed, incl. Amino acid permease, and AI-2E family transporter: AND83655.1, emrB, AND83657.1, AND83839.1, AND84593.1
Mixed, incl. Tetracyclin repressor-like, C-terminal domain superfamily, and Sugar transporter, conserved site: AND83289.1, fadR, stp_2, AND85729.1, AND85730.1
Amino acid permease/ SLC12A domain, and Tautomerase/MIF superfamily: ynfM_2, AND83296.1, lysP, AND84774.1, cycA
Mixed, incl. AAA domain, and DNA topoisomerase 3-like, TOPRIM domain: AND84432.1, recQ, topB-2, sbcC, sbcD
Mixed, incl. SNARE associated Golgi protein, and Peptidase family S66: yqjA_3, AND83515.1, acm_1, AND83517.1, ykfA_1, yqjA_1, AND85479.1, AND85481.1, hflX, yqjA_2, cca_2
Mixed, incl. SNARE associated Golgi protein, and Peptidase family S66: yqjA_3, AND83515.1, acm_1, AND83517.1, ykfA_1, yqjA_1
Mixed, incl. Alkaline phosphatase activity, and Type I phosphodiesterase / nucleotide pyrophosphatase: AND85479.1, AND85481.1, hflX, yqjA_2, cca_2
Mixed, incl. Fluoride transmembrane transport, and Alkylbase DNA N-glycosylase activity: AND83371.1, AND83372.1, lldR, AND83570.1, crcB_1, crcB_2, ytfF, AND83574.1, AND83575.1, AND83576.1, pagR, tag, AND83674.1, ycgJ_4
Mixed, incl. Alkylbase DNA N-glycosylase activity, and GIY-YIG endonuclease: AND83371.1, AND83372.1, lldR, pagR, tag, AND83674.1, ycgJ_4
Fluoride transmembrane transport, and Domain of unknown function DUF5109: AND83570.1, crcB_1, crcB_2, ytfF, AND83574.1
Mixed, incl. Major Facilitator Superfamily, and Enolase-like, N-terminal: AND83692.1, AND83693.1, iolT_3, AND84033.1, AND84034.1, narT_2, AND84412.1, AND85705.1, AND85706.1, yhdG_3, AND85954.1, mscL, AND85957.1, AND85958.1
Mixed, incl. Enolase-like, N-terminal, and Mechanosensitive ion channel activity: yhdG_3, AND85954.1, mscL, AND85957.1, AND85958.1
Mixed, incl. Sugar/inositol transporter, and Putative peptidoglycan binding domain: iolT_3, AND84033.1, AND84034.1, AND85705.1, AND85706.1
Mixed, incl. Chromosome segregation, and Nucleus: AND83532.1, cobQ, AND83915.1, AND83916.1, AND83917.1, xerD_6, AND84222.1, AND84223.1, AND84224.1, AND84225.1, AND84226.1, AND84227.1, AND84228.1, AND84229.1, AND84230.1, AND84231.1, AND84305.1, AND84306.1, AND84307.1, AND84308.1, AND84309.1, AND84310.1, AND84311.1, AND84312.1, AND84313.1, AND84314.1, AND84315.1, AND85004.1, dacF_3, AND85006.1, AND85516.1, AND85517.1, AND85518.1, AND85519.1, AND85520.1, AND85521.1, AND85522.1, AND85523.1, AND85536.1, AND85537.1, AND85538.1, AND85539.1, AND85540.1, xerD_2, AND86272.1
Mixed, incl. Chromosome segregation, and Nucleus: AND83532.1, cobQ, AND83915.1, AND83916.1, AND83917.1, xerD_6, AND84222.1, AND84223.1, AND84224.1, AND84225.1, AND84226.1, AND84227.1, AND84228.1, AND84229.1, AND84230.1, AND84231.1, AND84305.1, AND84306.1, AND84307.1, AND84308.1, AND84309.1, AND84310.1, AND84311.1, AND84312.1, AND84313.1, AND84314.1, AND84315.1, AND85004.1, dacF_3, AND85006.1, xerD_2, AND86272.1
Mixed, incl. Chromosome segregation, and Potassium ion transport: xerD_6, AND84222.1, AND84223.1, AND84224.1, AND84225.1, AND84226.1, AND84227.1, AND84228.1, AND84229.1, AND84230.1, AND84231.1, AND84305.1, AND84306.1, AND84307.1, AND84308.1, AND84309.1, AND84310.1, AND84311.1, AND84312.1, AND84313.1, AND84314.1, AND84315.1
Mixed, incl. Chromosome segregation, and Ion channel: xerD_6, AND84222.1, AND84223.1, AND84224.1, AND84225.1, AND84226.1, AND84227.1, AND84228.1, AND84229.1, AND84230.1, AND84231.1
Mixed, incl. Positive regulation of RNA biosynthetic process: AND84227.1, AND84228.1, AND84229.1, AND84230.1, AND84231.1
Mixed, incl. Ion channel, and Integrase, catalytic domain: xerD_6, AND84222.1, AND84223.1, AND84224.1, AND84225.1
Mixed, incl. Ion channel, and Chromosome segregation: AND84305.1, AND84306.1, AND84307.1, AND84308.1, AND84309.1, AND84310.1, AND84311.1, AND84312.1, AND84313.1, AND84314.1, AND84315.1
Mixed, incl. Positive regulation of RNA biosynthetic process: AND84311.1, AND84312.1, AND84313.1, AND84314.1, AND84315.1
Ion channel, and Chromosome segregation: AND84305.1, AND84306.1, AND84307.1, AND84308.1, AND84309.1
Mixed, incl. Integrase, catalytic domain, and Glutamine amidotransferase class-I: AND83532.1, cobQ, AND83915.1, AND83916.1, AND83917.1, xerD_2, AND86272.1
Mixed, incl. Bacterial protein of unknown function (DUF961), and Methyltransferase complex: AND85516.1, AND85517.1, AND85518.1, AND85519.1, AND85520.1, AND85521.1, AND85522.1, AND85536.1, AND85537.1, AND85538.1, AND85539.1, AND85540.1
Mixed, incl. DNA replication initiation, and Amino acid transport: AND85517.1, AND85518.1, AND85519.1, AND85520.1, AND85521.1, AND85522.1
Mixed, incl. Chromosome partition, and Sister chromatid cohesion: yifK, AND83680.1, AND83681.1, AND83810.1, smc, AND85170.1, scpB, scpA, cca_1, dacF_2, xerD_1, AND85178.1, AND85179.1, AND85524.1, AND85525.1, AND85526.1, AND85527.1, AND85528.1, AND85529.1, AND85530.1, AND85531.1, AND85532.1, AND85533.1, AND85534.1, AND85535.1
Mixed, incl. Chromosome partition, and Sister chromatid cohesion: yifK, AND83680.1, AND83681.1, AND83810.1, smc, AND85170.1, scpB, scpA, cca_1, dacF_2, xerD_1, AND85178.1, AND85179.1
Chromosome partition, and RecF/RecN/SMC, N-terminal: smc, scpB, scpA, cca_1, dacF_2, xerD_1
